Organism: Lachnellula subtilissima. Proteins placed by automatic annotation (unreviewed entries).

Member: thymidylate synthase (EC 2.1.1.45). Genes: THYA (LSUB1_G004235, A0A8H8RKB5)
  dUMP + (6R)-5,10-methylene-5,6,7,8-tetrahydrofolate = 7,8-dihydrofolate + dTMP [RHEA:12104]

Pathway: dTTP biosynthesis (pyrimidine metabolism) in Lachnellula subtilissima.
